IMP biosynthesis via salvage pathway in Metamycoplasma alkalescens 14918

Class: Purine metabolism. Proteins placed by automatic annotation (unreviewed entries).

Sub-pathway: IMP from hypoxanthine
Step 1 of 1: hypoxanthine phosphoribosyltransferase (EC 2.4.2.8). Genes: hpt (MALK_0390, N9SRR3)
  IMP + diphosphate = hypoxanthine + 5-phospho-alpha-D-ribose 1-diphosphate [RHEA:17973]
  GMP + diphosphate = guanine + 5-phospho-alpha-D-ribose 1-diphosphate [RHEA:25424]
